One subsystem of 9305 (GEMsforTrophicLevels), a genome-scale metabolic model of Sarcophilus harrisii: 22 reactions and 10 genes.

reaction | equation | compartment | EC | gene rule | PMID
HMR_5151 | 1827 ATP + 13 glycyl-tRNA(gly) + 1828 H2O + 63 L-alanyl-tRNA(ala) + 27 L-arginyl-tRNA(arg) + 17 L-asparaginyl-tRNA(asn) + 36 L-aspartyl-tRNA(asp) + 35 L-cysteinyl-tRNA(cys) + 20 L-glutaminyl-tRNA(gln) + 62 L-glutamyl-tRNA(glu) + 16 L-histidyl-tRNA(his) + 9 L-isoleucyl-tRNA(ile) + 64 L-leucyl-tRNA(leu) + 60 L-lysyl-tRNA(lys) + 7 L-methionyl-tRNA(met) + 35 L-phenylalanyl-tRNA(phe) + 24 L-prolyl-tRNA(pro) + 28 L-seryl-tRNA(ser) + 29 L-threonyl-tRNA(thr) + 2 L-tryptophanyl-tRNA(trp) + 19 L-tyrosyl-tRNA(tyr) + 43 L-valyl-tRNA(val) => 1827 ADP + albumin + 2425 H+ + 1827 Pi + 63 tRNA(ala) + 27 tRNA(arg) + 17 tRNA(asn) + 36 tRNA(asp) + 35 tRNA(cys) + 20 tRNA(gln) + 62 tRNA(glu) + 13 tRNA(gly) + 16 tRNA(his) + 9 tRNA(ile) + 64 tRNA(leu) + 60 tRNA(lys) + 7 tRNA(met) + 35 tRNA(phe) + 24 tRNA(pro) + 28 tRNA(ser) + 29 tRNA(thr) + 2 tRNA(trp) + 19 tRNA(tyr) + 43 tRNA(val) | cytosol | - | ALB | -
HMR_5152 | 1269 ATP + 16 glycyl-tRNA(gly) + 1270 H2O + 34 L-alanyl-tRNA(ala) + 16 L-arginyl-tRNA(arg) + 19 L-asparaginyl-tRNA(asn) + 25 L-aspartyl-tRNA(asp) + 3 L-cysteinyl-tRNA(cys) + 17 L-glutaminyl-tRNA(gln) + 29 L-glutamyl-tRNA(glu) + 9 L-histidyl-tRNA(his) + 20 L-isoleucyl-tRNA(ile) + 59 L-leucyl-tRNA(leu) + 26 L-lysyl-tRNA(lys) + 14 L-methionyl-tRNA(met) + 25 L-phenylalanyl-tRNA(phe) + 16 L-prolyl-tRNA(pro) + 30 L-seryl-tRNA(ser) + 29 L-threonyl-tRNA(thr) + 3 L-tryptophanyl-tRNA(trp) + 9 L-tyrosyl-tRNA(tyr) + 24 L-valyl-tRNA(val) => 1269 ADP + antichymotrypsin + 1680 H+ + 1269 Pi + 34 tRNA(ala) + 16 tRNA(arg) + 19 tRNA(asn) + 25 tRNA(asp) + 3 tRNA(cys) + 17 tRNA(gln) + 29 tRNA(glu) + 16 tRNA(gly) + 9 tRNA(his) + 20 tRNA(ile) + 59 tRNA(leu) + 26 tRNA(lys) + 14 tRNA(met) + 25 tRNA(phe) + 16 tRNA(pro) + 30 tRNA(ser) + 29 tRNA(thr) + 3 tRNA(trp) + 9 tRNA(tyr) + 24 tRNA(val) | cytosol | - | LOC100931899 | -
HMR_5153 | 1254 ATP + 24 glycyl-tRNA(gly) + 1255 H2O + 26 L-alanyl-tRNA(ala) + 7 L-arginyl-tRNA(arg) + 19 L-asparaginyl-tRNA(asn) + 24 L-aspartyl-tRNA(asp) + 3 L-cysteinyl-tRNA(cys) + 18 L-glutaminyl-tRNA(gln) + 32 L-glutamyl-tRNA(glu) + 13 L-histidyl-tRNA(his) + 20 L-isoleucyl-tRNA(ile) + 51 L-leucyl-tRNA(leu) + 34 L-lysyl-tRNA(lys) + 10 L-methionyl-tRNA(met) + 27 L-phenylalanyl-tRNA(phe) + 19 L-prolyl-tRNA(pro) + 25 L-seryl-tRNA(ser) + 30 L-threonyl-tRNA(thr) + 3 L-tryptophanyl-tRNA(trp) + 6 L-tyrosyl-tRNA(tyr) + 27 L-valyl-tRNA(val) => 1254 ADP + antitrypsin + 1657 H+ + 1254 Pi + 26 tRNA(ala) + 7 tRNA(arg) + 19 tRNA(asn) + 24 tRNA(asp) + 3 tRNA(cys) + 18 tRNA(gln) + 32 tRNA(glu) + 24 tRNA(gly) + 13 tRNA(his) + 20 tRNA(ile) + 51 tRNA(leu) + 34 tRNA(lys) + 10 tRNA(met) + 27 tRNA(phe) + 19 tRNA(pro) + 25 tRNA(ser) + 30 tRNA(thr) + 3 tRNA(trp) + 6 tRNA(tyr) + 27 tRNA(val) | cytosol | - | LOC100920247 | -
HMR_5154 | 13683 ATP + 207 glycyl-tRNA(gly) + 13684 H2O + 275 L-alanyl-tRNA(ala) + 150 L-arginyl-tRNA(arg) + 247 L-asparaginyl-tRNA(asn) + 233 L-aspartyl-tRNA(asp) + 25 L-cysteinyl-tRNA(cys) + 230 L-glutaminyl-tRNA(gln) + 298 L-glutamyl-tRNA(glu) + 115 L-histidyl-tRNA(his) + 285 L-isoleucyl-tRNA(ile) + 533 L-leucyl-tRNA(leu) + 357 L-lysyl-tRNA(lys) + 79 L-methionyl-tRNA(met) + 224 L-phenylalanyl-tRNA(phe) + 171 L-prolyl-tRNA(pro) + 392 L-seryl-tRNA(ser) + 300 L-threonyl-tRNA(thr) + 37 L-tryptophanyl-tRNA(trp) + 151 L-tyrosyl-tRNA(tyr) + 252 L-valyl-tRNA(val) => 13683 ADP + apoB100 + 18220 H+ + 13683 Pi + 275 tRNA(ala) + 150 tRNA(arg) + 247 tRNA(asn) + 233 tRNA(asp) + 25 tRNA(cys) + 230 tRNA(gln) + 298 tRNA(glu) + 207 tRNA(gly) + 115 tRNA(his) + 285 tRNA(ile) + 533 tRNA(leu) + 357 tRNA(lys) + 79 tRNA(met) + 224 tRNA(phe) + 171 tRNA(pro) + 392 tRNA(ser) + 300 tRNA(thr) + 37 tRNA(trp) + 151 tRNA(tyr) + 252 tRNA(val) | cytosol | - | APOB | -
HMR_5155 | 372 ATP + 6 glycyl-tRNA(gly) + 373 H2O + 11 L-alanyl-tRNA(ala) + 9 L-arginyl-tRNA(arg) + L-asparaginyl-tRNA(asn) + 8 L-aspartyl-tRNA(asp) + 2 L-cysteinyl-tRNA(cys) + 7 L-glutaminyl-tRNA(gln) + 5 L-glutamyl-tRNA(glu) + L-histidyl-tRNA(his) + 4 L-isoleucyl-tRNA(ile) + 20 L-leucyl-tRNA(leu) + 4 L-lysyl-tRNA(lys) + 5 L-methionyl-tRNA(met) + 3 L-phenylalanyl-tRNA(phe) + 9 L-prolyl-tRNA(pro) + 8 L-seryl-tRNA(ser) + 6 L-threonyl-tRNA(thr) + 4 L-tyrosyl-tRNA(tyr) + 11 L-valyl-tRNA(val) => 372 ADP + apo-[ACP] + 496 H+ + 372 Pi + 11 tRNA(ala) + 9 tRNA(arg) + tRNA(asn) + 8 tRNA(asp) + 2 tRNA(cys) + 7 tRNA(gln) + 5 tRNA(glu) + 6 tRNA(gly) + tRNA(his) + 4 tRNA(ile) + 20 tRNA(leu) + 4 tRNA(lys) + 5 tRNA(met) + 3 tRNA(phe) + 9 tRNA(pro) + 8 tRNA(ser) + 6 tRNA(thr) + 4 tRNA(tyr) + 11 tRNA(val) | cytosol | - | - | -
HMR_5156 | 261 ATP + 3 glycyl-tRNA(gly) + 262 H2O + 3 L-alanyl-tRNA(ala) + L-arginyl-tRNA(arg) + L-asparaginyl-tRNA(asn) + 13 L-aspartyl-tRNA(asp) + L-cysteinyl-tRNA(cys) + 3 L-glutaminyl-tRNA(gln) + 9 L-glutamyl-tRNA(glu) + L-histidyl-tRNA(his) + 8 L-isoleucyl-tRNA(ile) + 10 L-leucyl-tRNA(leu) + 7 L-lysyl-tRNA(lys) + 5 L-methionyl-tRNA(met) + 3 L-phenylalanyl-tRNA(phe) + 5 L-prolyl-tRNA(pro) + 3 L-seryl-tRNA(ser) + L-threonyl-tRNA(thr) + 4 L-tyrosyl-tRNA(tyr) + 6 L-valyl-tRNA(val) => 261 ADP + 334 H+ + mitoApo-[ACP] + 261 Pi + 3 tRNA(ala) + tRNA(arg) + tRNA(asn) + 13 tRNA(asp) + tRNA(cys) + 3 tRNA(gln) + 9 tRNA(glu) + 3 tRNA(gly) + tRNA(his) + 8 tRNA(ile) + 10 tRNA(leu) + 7 tRNA(lys) + 5 tRNA(met) + 3 tRNA(phe) + 5 tRNA(pro) + 3 tRNA(ser) + tRNA(thr) + 4 tRNA(tyr) + 6 tRNA(val) | cytosol | - | - | -
HMR_5158 | 303 ATP + 5 glycyl-tRNA(gly) + 304 H2O + 7 L-alanyl-tRNA(ala) + 2 L-arginyl-tRNA(arg) + L-asparaginyl-tRNA(asn) + 4 L-aspartyl-tRNA(asp) + 8 L-glutaminyl-tRNA(gln) + 8 L-glutamyl-tRNA(glu) + L-isoleucyl-tRNA(ile) + 15 L-leucyl-tRNA(leu) + 6 L-lysyl-tRNA(lys) + 3 L-methionyl-tRNA(met) + 4 L-phenylalanyl-tRNA(phe) + 5 L-prolyl-tRNA(pro) + 9 L-seryl-tRNA(ser) + 10 L-threonyl-tRNA(thr) + L-tryptophanyl-tRNA(trp) + 5 L-tyrosyl-tRNA(tyr) + 7 L-valyl-tRNA(val) => 303 ADP + apoC2 + 400 H+ + 303 Pi + 7 tRNA(ala) + 2 tRNA(arg) + tRNA(asn) + 4 tRNA(asp) + 8 tRNA(gln) + 8 tRNA(glu) + 5 tRNA(gly) + tRNA(ile) + 15 tRNA(leu) + 6 tRNA(lys) + 3 tRNA(met) + 4 tRNA(phe) + 5 tRNA(pro) + 9 tRNA(ser) + 10 tRNA(thr) + tRNA(trp) + 5 tRNA(tyr) + 7 tRNA(val) | cytosol | - | APOC2 | -
HMR_5159 | 297 ATP + 3 glycyl-tRNA(gly) + 298 H2O + 15 L-alanyl-tRNA(ala) + 4 L-arginyl-tRNA(arg) + 7 L-aspartyl-tRNA(asp) + 6 L-glutaminyl-tRNA(gln) + 5 L-glutamyl-tRNA(glu) + L-histidyl-tRNA(his) + 11 L-leucyl-tRNA(leu) + 6 L-lysyl-tRNA(lys) + 3 L-methionyl-tRNA(met) + 4 L-phenylalanyl-tRNA(phe) + 3 L-prolyl-tRNA(pro) + 12 L-seryl-tRNA(ser) + 5 L-threonyl-tRNA(thr) + 3 L-tryptophanyl-tRNA(trp) + 2 L-tyrosyl-tRNA(tyr) + 9 L-valyl-tRNA(val) => 297 ADP + apoC3 + 394 H+ + 297 Pi + 15 tRNA(ala) + 4 tRNA(arg) + 7 tRNA(asp) + 6 tRNA(gln) + 5 tRNA(glu) + 3 tRNA(gly) + tRNA(his) + 11 tRNA(leu) + 6 tRNA(lys) + 3 tRNA(met) + 4 tRNA(phe) + 3 tRNA(pro) + 12 tRNA(ser) + 5 tRNA(thr) + 3 tRNA(trp) + 2 tRNA(tyr) + 9 tRNA(val) | cytosol | - | APOC3 | -
HMR_5160 | 8022 ATP + 262 glycyl-tRNA(gly) + 8023 H2O + 134 L-alanyl-tRNA(ala) + 134 L-arginyl-tRNA(arg) + 138 L-asparaginyl-tRNA(asn) + 176 L-aspartyl-tRNA(asp) + 48 L-cysteinyl-tRNA(cys) + 110 L-glutaminyl-tRNA(gln) + 186 L-glutamyl-tRNA(glu) + 62 L-histidyl-tRNA(his) + 104 L-isoleucyl-tRNA(ile) + 166 L-leucyl-tRNA(leu) + 154 L-lysyl-tRNA(lys) + 48 L-methionyl-tRNA(met) + 98 L-phenylalanyl-tRNA(phe) + 114 L-prolyl-tRNA(pro) + 278 L-seryl-tRNA(ser) + 182 L-threonyl-tRNA(thr) + 60 L-tryptophanyl-tRNA(trp) + 98 L-tyrosyl-tRNA(tyr) + 122 L-valyl-tRNA(val) => 8022 ADP + fibrinogen + 10622 H+ + 8022 Pi + 134 tRNA(ala) + 134 tRNA(arg) + 138 tRNA(asn) + 176 tRNA(asp) + 48 tRNA(cys) + 110 tRNA(gln) + 186 tRNA(glu) + 262 tRNA(gly) + 62 tRNA(his) + 104 tRNA(ile) + 166 tRNA(leu) + 154 tRNA(lys) + 48 tRNA(met) + 98 tRNA(phe) + 114 tRNA(pro) + 278 tRNA(ser) + 182 tRNA(thr) + 60 tRNA(trp) + 98 tRNA(tyr) + 122 tRNA(val) | cytosol | - | FGA | -
HMR_5161 | 1218 ATP + 31 glycyl-tRNA(gly) + 1219 H2O + 30 L-alanyl-tRNA(ala) + 9 L-arginyl-tRNA(arg) + 21 L-asparaginyl-tRNA(asn) + 25 L-aspartyl-tRNA(asp) + 12 L-cysteinyl-tRNA(cys) + 17 L-glutaminyl-tRNA(gln) + 25 L-glutamyl-tRNA(glu) + 13 L-histidyl-tRNA(his) + 18 L-isoleucyl-tRNA(ile) + 31 L-leucyl-tRNA(leu) + 35 L-lysyl-tRNA(lys) + 5 L-methionyl-tRNA(met) + 8 L-phenylalanyl-tRNA(phe) + 21 L-prolyl-tRNA(pro) + 18 L-seryl-tRNA(ser) + 22 L-threonyl-tRNA(thr) + 8 L-tryptophanyl-tRNA(trp) + 21 L-tyrosyl-tRNA(tyr) + 36 L-valyl-tRNA(val) => 1218 ADP + 1618 H+ + haptoglobin + 1218 Pi + 30 tRNA(ala) + 9 tRNA(arg) + 21 tRNA(asn) + 25 tRNA(asp) + 12 tRNA(cys) + 17 tRNA(gln) + 25 tRNA(glu) + 31 tRNA(gly) + 13 tRNA(his) + 18 tRNA(ile) + 31 tRNA(leu) + 35 tRNA(lys) + 5 tRNA(met) + 8 tRNA(phe) + 21 tRNA(pro) + 18 tRNA(ser) + 22 tRNA(thr) + 8 tRNA(trp) + 21 tRNA(tyr) + 36 tRNA(val) | cytosol | - | - | -
HMR_5162 | 2430 ATP + 62 glycyl-tRNA(gly) + 2431 H2O + 37 L-alanyl-tRNA(ala) + 42 L-arginyl-tRNA(arg) + 40 L-asparaginyl-tRNA(asn) + 36 L-aspartyl-tRNA(asp) + 48 L-cysteinyl-tRNA(cys) + 31 L-glutaminyl-tRNA(gln) + 56 L-glutamyl-tRNA(glu) + 24 L-histidyl-tRNA(his) + 22 L-isoleucyl-tRNA(ile) + 48 L-leucyl-tRNA(leu) + 49 L-lysyl-tRNA(lys) + 11 L-methionyl-tRNA(met) + 21 L-phenylalanyl-tRNA(phe) + 69 L-prolyl-tRNA(pro) + 56 L-seryl-tRNA(ser) + 61 L-threonyl-tRNA(thr) + 19 L-tryptophanyl-tRNA(trp) + 30 L-tyrosyl-tRNA(tyr) + 48 L-valyl-tRNA(val) => 2430 ADP + 3239 H+ + 2430 Pi + plasminogen + 37 tRNA(ala) + 42 tRNA(arg) + 40 tRNA(asn) + 36 tRNA(asp) + 48 tRNA(cys) + 31 tRNA(gln) + 56 tRNA(glu) + 62 tRNA(gly) + 24 tRNA(his) + 22 tRNA(ile) + 48 tRNA(leu) + 49 tRNA(lys) + 11 tRNA(met) + 21 tRNA(phe) + 69 tRNA(pro) + 56 tRNA(ser) + 61 tRNA(thr) + 19 tRNA(trp) + 30 tRNA(tyr) + 48 tRNA(val) | cytosol | - | PLG | -
HMR_5165 | 951 ATP + 18 glycyl-tRNA(gly) + 952 H2O + 39 L-alanyl-tRNA(ala) + 34 L-arginyl-tRNA(arg) + L-asparaginyl-tRNA(asn) + 11 L-aspartyl-tRNA(asp) + 2 L-cysteinyl-tRNA(cys) + 32 L-glutaminyl-tRNA(gln) + 40 L-glutamyl-tRNA(glu) + 2 L-histidyl-tRNA(his) + 2 L-isoleucyl-tRNA(ile) + 41 L-leucyl-tRNA(leu) + 13 L-lysyl-tRNA(lys) + 8 L-methionyl-tRNA(met) + 4 L-phenylalanyl-tRNA(phe) + 8 L-prolyl-tRNA(pro) + 14 L-seryl-tRNA(ser) + 12 L-threonyl-tRNA(thr) + 8 L-tryptophanyl-tRNA(trp) + 4 L-tyrosyl-tRNA(tyr) + 24 L-valyl-tRNA(val) => 951 ADP + apoE + 1264 H+ + 951 Pi + 39 tRNA(ala) + 34 tRNA(arg) + tRNA(asn) + 11 tRNA(asp) + 2 tRNA(cys) + 32 tRNA(gln) + 40 tRNA(glu) + 18 tRNA(gly) + 2 tRNA(his) + 2 tRNA(ile) + 41 tRNA(leu) + 13 tRNA(lys) + 8 tRNA(met) + 4 tRNA(phe) + 8 tRNA(pro) + 14 tRNA(ser) + 12 tRNA(thr) + 8 tRNA(trp) + 4 tRNA(tyr) + 24 tRNA(val) | cytosol | - | APOE | -
HMR_5166 | 801 ATP + 11 glycyl-tRNA(gly) + 802 H2O + 23 L-alanyl-tRNA(ala) + 17 L-arginyl-tRNA(arg) + 5 L-asparaginyl-tRNA(asn) + 16 L-aspartyl-tRNA(asp) + 19 L-glutaminyl-tRNA(gln) + 30 L-glutamyl-tRNA(glu) + 6 L-histidyl-tRNA(his) + 41 L-leucyl-tRNA(leu) + 22 L-lysyl-tRNA(lys) + 4 L-methionyl-tRNA(met) + 8 L-phenylalanyl-tRNA(phe) + 10 L-prolyl-tRNA(pro) + 16 L-seryl-tRNA(ser) + 12 L-threonyl-tRNA(thr) + 5 L-tryptophanyl-tRNA(trp) + 7 L-tyrosyl-tRNA(tyr) + 15 L-valyl-tRNA(val) => 801 ADP + apoA1 + 1061 H+ + 801 Pi + 23 tRNA(ala) + 17 tRNA(arg) + 5 tRNA(asn) + 16 tRNA(asp) + 19 tRNA(gln) + 30 tRNA(glu) + 11 tRNA(gly) + 6 tRNA(his) + 41 tRNA(leu) + 22 tRNA(lys) + 4 tRNA(met) + 8 tRNA(phe) + 10 tRNA(pro) + 16 tRNA(ser) + 12 tRNA(thr) + 5 tRNA(trp) + 7 tRNA(tyr) + 15 tRNA(val) | cytosol | 3.4.24.19 | BMP1 | -
HMR_5167 | 315 ATP + 5 glycyl-tRNA(gly) + 316 H2O + 8 L-alanyl-tRNA(ala) + 3 L-asparaginyl-tRNA(asn) + 7 L-aspartyl-tRNA(asp) + 5 L-cysteinyl-tRNA(cys) + 5 L-glutaminyl-tRNA(gln) + 10 L-glutamyl-tRNA(glu) + L-histidyl-tRNA(his) + 4 L-isoleucyl-tRNA(ile) + 6 L-leucyl-tRNA(leu) + 12 L-lysyl-tRNA(lys) + 3 L-methionyl-tRNA(met) + 9 L-phenylalanyl-tRNA(phe) + 3 L-prolyl-tRNA(pro) + 7 L-seryl-tRNA(ser) + 4 L-threonyl-tRNA(thr) + L-tryptophanyl-tRNA(trp) + L-tyrosyl-tRNA(tyr) + 11 L-valyl-tRNA(val) => 315 ADP + 415 H+ + 315 Pi + thioredoxin + 8 tRNA(ala) + 3 tRNA(asn) + 7 tRNA(asp) + 5 tRNA(cys) + 5 tRNA(gln) + 10 tRNA(glu) + 5 tRNA(gly) + tRNA(his) + 4 tRNA(ile) + 6 tRNA(leu) + 12 tRNA(lys) + 3 tRNA(met) + 9 tRNA(phe) + 3 tRNA(pro) + 7 tRNA(ser) + 4 tRNA(thr) + tRNA(trp) + tRNA(tyr) + 11 tRNA(val) | cytosol | - | - | 14702039, 15164053, 16097034, 1874447, 1998498, 2176490, 2785919, 3170595
HMR_5168 | 498 ATP + 10 glycyl-tRNA(gly) + 499 H2O + 11 L-alanyl-tRNA(ala) + 9 L-arginyl-tRNA(arg) + 4 L-asparaginyl-tRNA(asn) + 12 L-aspartyl-tRNA(asp) + 3 L-cysteinyl-tRNA(cys) + 10 L-glutaminyl-tRNA(gln) + 6 L-glutamyl-tRNA(glu) + 3 L-histidyl-tRNA(his) + 9 L-isoleucyl-tRNA(ile) + 15 L-leucyl-tRNA(leu) + 11 L-lysyl-tRNA(lys) + 4 L-methionyl-tRNA(met) + 6 L-phenylalanyl-tRNA(phe) + 12 L-prolyl-tRNA(pro) + 8 L-seryl-tRNA(ser) + 12 L-threonyl-tRNA(thr) + 2 L-tryptophanyl-tRNA(trp) + 2 L-tyrosyl-tRNA(tyr) + 17 L-valyl-tRNA(val) => 498 ADP + 666 H+ + mitothioredoxin + 498 Pi + 11 tRNA(ala) + 9 tRNA(arg) + 4 tRNA(asn) + 12 tRNA(asp) + 3 tRNA(cys) + 10 tRNA(gln) + 6 tRNA(glu) + 10 tRNA(gly) + 3 tRNA(his) + 9 tRNA(ile) + 15 tRNA(leu) + 11 tRNA(lys) + 4 tRNA(met) + 6 tRNA(phe) + 12 tRNA(pro) + 8 tRNA(ser) + 12 tRNA(thr) + 2 tRNA(trp) + 2 tRNA(tyr) + 17 tRNA(val) | cytosol | - | - | 10591208, 12032145, 12080052, 15461802, 15489334, 16195549
HMR_5169 | 855 ATP + 21 glycyl-tRNA(gly) + 856 H2O + 21 L-alanyl-tRNA(ala) + 20 L-arginyl-tRNA(arg) + 11 L-asparaginyl-tRNA(asn) + 10 L-aspartyl-tRNA(asp) + 5 L-cysteinyl-tRNA(cys) + 17 L-glutaminyl-tRNA(gln) + 22 L-glutamyl-tRNA(glu) + 6 L-histidyl-tRNA(his) + 10 L-isoleucyl-tRNA(ile) + 31 L-leucyl-tRNA(leu) + 19 L-lysyl-tRNA(lys) + 12 L-methionyl-tRNA(met) + 6 L-phenylalanyl-tRNA(phe) + 12 L-prolyl-tRNA(pro) + 20 L-seryl-tRNA(ser) + 12 L-threonyl-tRNA(thr) + 5 L-tryptophanyl-tRNA(trp) + 4 L-tyrosyl-tRNA(tyr) + 21 L-valyl-tRNA(val) => 855 ADP + 1147 H+ + 855 Pi + STAR + 21 tRNA(ala) + 20 tRNA(arg) + 11 tRNA(asn) + 10 tRNA(asp) + 5 tRNA(cys) + 17 tRNA(gln) + 22 tRNA(glu) + 21 tRNA(gly) + 6 tRNA(his) + 10 tRNA(ile) + 31 tRNA(leu) + 19 tRNA(lys) + 12 tRNA(met) + 6 tRNA(phe) + 12 tRNA(pro) + 20 tRNA(ser) + 12 tRNA(thr) + 5 tRNA(trp) + 4 tRNA(tyr) + 21 tRNA(val) | cytosol | - | - | -
HMR_5170 | 579 ATP + 13 glycyl-tRNA(gly) + 580 H2O + 10 L-alanyl-tRNA(ala) + 4 L-arginyl-tRNA(arg) + 3 L-asparaginyl-tRNA(asn) + 9 L-aspartyl-tRNA(asp) + 8 L-cysteinyl-tRNA(cys) + 4 L-glutaminyl-tRNA(gln) + 11 L-glutamyl-tRNA(glu) + 3 L-histidyl-tRNA(his) + 12 L-isoleucyl-tRNA(ile) + 28 L-leucyl-tRNA(leu) + 11 L-lysyl-tRNA(lys) + 4 L-methionyl-tRNA(met) + 5 L-phenylalanyl-tRNA(phe) + 19 L-prolyl-tRNA(pro) + 20 L-seryl-tRNA(ser) + 10 L-threonyl-tRNA(thr) + 3 L-tryptophanyl-tRNA(trp) + 4 L-tyrosyl-tRNA(tyr) + 12 L-valyl-tRNA(val) => 579 ADP + GM2A + 767 H+ + 579 Pi + 10 tRNA(ala) + 4 tRNA(arg) + 3 tRNA(asn) + 9 tRNA(asp) + 8 tRNA(cys) + 4 tRNA(gln) + 11 tRNA(glu) + 13 tRNA(gly) + 3 tRNA(his) + 12 tRNA(ile) + 28 tRNA(leu) + 11 tRNA(lys) + 4 tRNA(met) + 5 tRNA(phe) + 19 tRNA(pro) + 20 tRNA(ser) + 10 tRNA(thr) + 3 tRNA(trp) + 4 tRNA(tyr) + 12 tRNA(val) | cytosol | - | - | -
HMR_5171 | 975 ATP + 28 glycyl-tRNA(gly) + 976 H2O + 38 L-alanyl-tRNA(ala) + 23 L-arginyl-tRNA(arg) + 5 L-asparaginyl-tRNA(asn) + 14 L-aspartyl-tRNA(asp) + 6 L-cysteinyl-tRNA(cys) + 7 L-glutaminyl-tRNA(gln) + 15 L-glutamyl-tRNA(glu) + 10 L-histidyl-tRNA(his) + 6 L-isoleucyl-tRNA(ile) + 37 L-leucyl-tRNA(leu) + 14 L-lysyl-tRNA(lys) + 14 L-methionyl-tRNA(met) + 10 L-phenylalanyl-tRNA(phe) + 26 L-prolyl-tRNA(pro) + 25 L-seryl-tRNA(ser) + 10 L-threonyl-tRNA(thr) + 3 L-tryptophanyl-tRNA(trp) + 14 L-tyrosyl-tRNA(tyr) + 20 L-valyl-tRNA(val) => 975 ADP + apocytochrome-C + 1308 H+ + 975 Pi + 38 tRNA(ala) + 23 tRNA(arg) + 5 tRNA(asn) + 14 tRNA(asp) + 6 tRNA(cys) + 7 tRNA(gln) + 15 tRNA(glu) + 28 tRNA(gly) + 10 tRNA(his) + 6 tRNA(ile) + 37 tRNA(leu) + 14 tRNA(lys) + 14 tRNA(met) + 10 tRNA(phe) + 26 tRNA(pro) + 25 tRNA(ser) + 10 tRNA(thr) + 3 tRNA(trp) + 14 tRNA(tyr) + 20 tRNA(val) | cytosol | - | - | -
HMR_5172 | 1050 ATP + 18 glycyl-tRNA(gly) + 1051 H2O + 22 L-alanyl-tRNA(ala) + 12 L-arginyl-tRNA(arg) + 12 L-asparaginyl-tRNA(asn) + 26 L-aspartyl-tRNA(asp) + 6 L-cysteinyl-tRNA(cys) + 14 L-glutaminyl-tRNA(gln) + 15 L-glutamyl-tRNA(glu) + 9 L-histidyl-tRNA(his) + 12 L-isoleucyl-tRNA(ile) + 39 L-leucyl-tRNA(leu) + 18 L-lysyl-tRNA(lys) + 8 L-methionyl-tRNA(met) + 20 L-phenylalanyl-tRNA(phe) + 15 L-prolyl-tRNA(pro) + 31 L-seryl-tRNA(ser) + 25 L-threonyl-tRNA(thr) + 7 L-tryptophanyl-tRNA(trp) + 13 L-tyrosyl-tRNA(tyr) + 28 L-valyl-tRNA(val) => 1050 ADP + glycogenin + 1389 H+ + 1050 Pi + 22 tRNA(ala) + 12 tRNA(arg) + 12 tRNA(asn) + 26 tRNA(asp) + 6 tRNA(cys) + 14 tRNA(gln) + 15 tRNA(glu) + 18 tRNA(gly) + 9 tRNA(his) + 12 tRNA(ile) + 39 tRNA(leu) + 18 tRNA(lys) + 8 tRNA(met) + 20 tRNA(phe) + 15 tRNA(pro) + 31 tRNA(ser) + 25 tRNA(thr) + 7 tRNA(trp) + 13 tRNA(tyr) + 28 tRNA(val) | cytosol | - | - | 10395894, 10721716, 15489334, 8602861, 8661012
HMR_5173 | 1404 ATP + 28 glycyl-tRNA(gly) + 1405 H2O + 31 L-alanyl-tRNA(ala) + 19 L-arginyl-tRNA(arg) + 19 L-asparaginyl-tRNA(asn) + 27 L-aspartyl-tRNA(asp) + 19 L-cysteinyl-tRNA(cys) + 16 L-glutaminyl-tRNA(gln) + 34 L-glutamyl-tRNA(glu) + 13 L-histidyl-tRNA(his) + 29 L-isoleucyl-tRNA(ile) + 47 L-leucyl-tRNA(leu) + 33 L-lysyl-tRNA(lys) + 15 L-methionyl-tRNA(met) + 22 L-phenylalanyl-tRNA(phe) + 20 L-prolyl-tRNA(pro) + 37 L-seryl-tRNA(ser) + 18 L-threonyl-tRNA(thr) + 14 L-tyrosyl-tRNA(tyr) + 27 L-valyl-tRNA(val) => 1404 ADP + 1863 H+ + 1404 Pi + PPARA + 31 tRNA(ala) + 19 tRNA(arg) + 19 tRNA(asn) + 27 tRNA(asp) + 19 tRNA(cys) + 16 tRNA(gln) + 34 tRNA(glu) + 28 tRNA(gly) + 13 tRNA(his) + 29 tRNA(ile) + 47 tRNA(leu) + 33 tRNA(lys) + 15 tRNA(met) + 22 tRNA(phe) + 20 tRNA(pro) + 37 tRNA(ser) + 18 tRNA(thr) + 14 tRNA(tyr) + 27 tRNA(val) | cytosol | - | - | -
HMR_5174 | 1425 ATP + 32 glycyl-tRNA(gly) + 1426 H2O + 34 L-alanyl-tRNA(ala) + 22 L-arginyl-tRNA(arg) + 20 L-asparaginyl-tRNA(asn) + 22 L-aspartyl-tRNA(asp) + 10 L-cysteinyl-tRNA(cys) + 13 L-glutaminyl-tRNA(gln) + 31 L-glutamyl-tRNA(glu) + 16 L-histidyl-tRNA(his) + 25 L-isoleucyl-tRNA(ile) + 38 L-leucyl-tRNA(leu) + 35 L-lysyl-tRNA(lys) + 7 L-methionyl-tRNA(met) + 21 L-phenylalanyl-tRNA(phe) + 20 L-prolyl-tRNA(pro) + 43 L-seryl-tRNA(ser) + 25 L-threonyl-tRNA(thr) + 9 L-tryptophanyl-tRNA(trp) + 17 L-tyrosyl-tRNA(tyr) + 35 L-valyl-tRNA(val) => 1425 ADP + 1904 H+ + LPL + 1425 Pi + 34 tRNA(ala) + 22 tRNA(arg) + 20 tRNA(asn) + 22 tRNA(asp) + 10 tRNA(cys) + 13 tRNA(gln) + 31 tRNA(glu) + 32 tRNA(gly) + 16 tRNA(his) + 25 tRNA(ile) + 38 tRNA(leu) + 35 tRNA(lys) + 7 tRNA(met) + 21 tRNA(phe) + 20 tRNA(pro) + 43 tRNA(ser) + 25 tRNA(thr) + 9 tRNA(trp) + 17 tRNA(tyr) + 35 tRNA(val) | cytosol | - | - | -
PROTEIN BS | 0.6 alanine + 0.377 arginine + 0.2881 asparagine + 0.359 aspartate + 0.145 cysteine + 0.386 glutamate + 0.322 glutamine + 0.538 glycine + 0.143 histidine + 0.324 isoleucine + 0.564 leucine + 0.57 lysine + 0.138 methionine + 0.219 phenylalanine + 0.313 proline + 0.43 serine + 0.386 threonine + 0.044 tryptophan + 0.182 tyrosine + 0.416 valine => [protein] | cytosol | - | - | -

Genes: ALB, LOC100931899, LOC100920247, APOB, APOC2, APOC3, FGA, PLG, APOE, BMP1

Subsystem: Protein assembly